# Fructose and mannose metabolism - Microlunatus elymi
KEGG pathway mik00051
Organism: Microlunatus elymi (Prokaryotes > Bacteria > Actinomycetota > Microlunatus)
Projected from a reference pathway through KEGG orthologs, so not all of it need apply to this organism.
Only part of this genome's gene assignments is listed here.
Class: Metabolism > Carbohydrate metabolism

## GDP-Man biosynthesis, Fru-6P => GDP-Man (module M01000, complete in this genome)
1. D-Fructose 6-phosphate <=> D-Mannose 6-phosphate. D-Mannose 6-phosphate <=> D-Fructose 6-phosphate (R00772, EC 5.3.1.8). Catalysed by mannose-6-phosphate isomerase: manA (FOE78_21550).
2. D-Mannose 6-phosphate <=> D-Mannose 1-phosphate (R01818, EC 5.4.2.8). Catalysed by phosphomannomutase: FOE78_07465.
3. D-Mannose 1-phosphate => GDP-mannose. Reaction R00885.

## Further reactions
* D-Fructose 1,6-bisphosphate <=> D-Glyceraldehyde 3-phosphate. D-Fructose 1,6-bisphosphate <=> Glycerone phosphate + D-Glyceraldehyde 3-phosphate (R01068, EC 4.1.2.13). Catalysed by fructose-bisphosphate aldolase, class II: FOE78_20985, fbaA (FOE78_23255).
* D-Fructose 1-phosphate <=> Glycerone phosphate + D-Glyceraldehyde (R02568, EC 4.1.2.13). Catalysed by fructose-bisphosphate aldolase, class II: FOE78_20985, fbaA.
* L-Rhamnose <=> L-Rhamnulose (R02437, EC 5.3.1.14). Catalysed by L-rhamnose isomerase / sugar isomerase: rhaI (FOE78_08060).
* D-Allose 6-phosphate <=> D-Allulose 6-phosphate (R09030, EC 5.3.1.6). Catalysed by ribose 5-phosphate isomerase B: FOE78_08175, FOE78_12730.
* D-Mannitol 1-phosphate <=> Mannitol. D-Mannitol 1-phosphate + H2O <=> Mannitol + Orthophosphate (R02167, EC 3.1.3.22). Catalysed by mannitol-1-/sugar-/sorbitol-6-phosphatase: FOE78_00920.

## Modules complete in this genome
* GDP-Man biosynthesis, Fru-6P => GDP-Man (M01000)
